Target: A6I931
Organism: Rattus norvegicus (translated from human by orthology)
Evidence: text mining, prediction, high-throughput screens or automatic expansion of pathway diagrams; not curated as such by hand
Identifier: A6I931

Text-mined or predicted regulation:
Transcription factors without a cited paper, each regulates transcription of A6I931: A0A8I5ZMQ8, Egr1, Fos, Foxa1, Gata3, Hnf4a, Mitf, Runx1, Tfap2c [PAZAR, DoRothEA confidence D]; A0A8I5ZPH2, Atf3, Atf7, Bcl11a, Bhlhe40, Irf9, Maf, Pou2f1, Prdm1, Rela, Relb, Stat5b, Usf2, Zfp644 [ReMap, DoRothEA confidence D]; Ets1 [HOCOMOCO, PAZAR, DoRothEA confidence C]; Nfkb1 [ARACNe-GTEx, ReMap, DoRothEA confidence C]; Spi1 [ARACNe-GTEx, PAZAR, DoRothEA confidence D]; Yy1 [ENCODE-proximal]